AGORA2 Clostridium methylpentosum R2 DSM 5476: CoA synthesis
Organism: Clostridium methylpentosum R2 DSM 5476
11 reactions and 10 genes.

reaction | equation | compartment | EC | gene rule | PMID
acyl-carrier protein synthase | apoprotein + CoA -> acyl carrier protein + H+ + adenosine 3,5-bismonophosphate(4-) | cytosol | 2.7.8.7 | 537013.3.peg.94 | -
3-methyl-2-oxobutanoate hydroxymethyltransferase | 3-methyl-2-oxobutanoate + H2O + 5,10-Methylenetetrahydrofolate -> 2-Dehydropantoate + 5,6,7,8-Tetrahydrofolate | cytosol | 2.1.2.11 | 537013.3.1086.peg | -
2 dehydropantoate 2 reductase | 2-Dehydropantoate + H+ + NADPH <-> NADP+ + (R)-Pantoate | cytosol | 1.1.1.169 | 537013.3.peg.1526 | -
pantothenate synthase | beta-alanine + ATP + (R)-Pantoate -> AMP + H+ + (R)-Pantothenate + Diphosphate | cytosol | 6.3.2.1 | 537013.3.1085.peg | -
Pantothenate Kinase | ATP + (R)-Pantothenate -> D-4-Phosphopantothenate + ADP + H+ | cytosol | 2.7.1.33 | 537013.3.2551_9.peg or 537013.3.946_9.peg | -
Phosphopantothenate-Cysteine Ligase | D-4-Phosphopantothenate + ATP + L-cysteine -> N-((R)-4-Phosphopantothenoyl)-L-cysteine + AMP + H+ + Diphosphate | cytosol | 6.3.2.-, 6.3.2.5 | 537013.3.peg.1659 | -
Phosphopantothenoylcysteine Decarboxylase | N-((R)-4-Phosphopantothenoyl)-L-cysteine + H+ -> CO2 + Pantetheine 4-phosphate | cytosol | 4.1.1.36 | 537013.3.1659.peg | -
Phosphopantetheine Adenylyltransferase (Ec 2.7.7.3) | ATP + H+ + Pantetheine 4-phosphate -> Dephospho-CoA + Diphosphate | cytosol | - | 537013.3.245_15.peg | -
Dephospho Coenzyme A Kinase | ATP + Dephospho-CoA -> ADP + CoA + H+ | cytosol | 2.7.1.24 | 537013.3.2165_12.peg | -
ATP:Pantothenate 4-Phosphotransferase | ATP + pantetheine <-> ADP + H+ + Pantetheine 4-phosphate | cytosol | 2.7.1.33 | 537013.3.2551_9.peg or 537013.3.946_9.peg | -
(R)-4-Phosphopantothenate:L-Cysteine Ligase Ec:6.3.2.5 | D-4-Phosphopantothenate + CTP + L-cysteine -> N-((R)-4-Phosphopantothenoyl)-L-cysteine + CMP + H+ + Diphosphate | cytosol | 6.3.2.5 | 537013.3.1659.peg | -